1,6-anhydro-N-acetylmuramate degradation in Deinococcus budaensis

Class: Amino-sugar metabolism. Proteins placed by automatic annotation (unreviewed entries).

Member: anhydro-N-acetylmuramic acid kinase (EC 2.7.1.170). Genes: anmK (HNQ09_001336, A0A7W8LPL5)
  1,6-anhydro-N-acetyl-beta-muramate + ATP + H2O = N-acetyl-D-muramate 6-phosphate + ADP + H(+) [RHEA:24952]
